One subsystem of AGORA2 Acinetobacter radioresistens WC A 157, a genome-scale metabolic model of Acinetobacter radioresistens WC A 157, version 2.01: 4 reactions and 5 genes.

- Adenine + 5-Phospho-alpha-D-ribose 1-diphosphate -> AMP + Diphosphate in the cytosol. Adenine Phosphoribosyltransferase (EC 2.4.2.7, 2.4.2.8), encoded by WP_005027299.1 or ACINWCA157_RS09540.
- Guanine + 5-Phospho-alpha-D-ribose 1-diphosphate -> GMP + Diphosphate in the cytosol. Guanine Phosphoribosyltransferase (EC 2.4.2.22, 2.4.2.7, 2.4.2.8), encoded by ACINWCA157_RS04430.
- Hypoxanthine + 5-Phospho-alpha-D-ribose 1-diphosphate -> IMP + Diphosphate in the cytosol. Hypoxanthine Phosphoribosyltransferase (Hypoxanthine) (EC 2.4.2.8), encoded by ACINWCA157_RS04430.
- 5-Phospho-alpha-D-ribose 1-diphosphate + uracil -> Diphosphate + UMP in the cytosol. uracil phosphoribosyltransferase (EC 2.4.2.9), encoded by unknown gene and (upp or ACINWCA157_RS08150).

Genes: WP_005027299.1, ACINWCA157_RS09540, ACINWCA157_RS04430, upp, ACINWCA157_RS08150

Subsystem: Nucleotide salvage pathway